Organism: Crinalium epipsammum PCC 9333. Proteins placed by automatic annotation (unreviewed entries).

Sub-pathway: (R)-lactate from methylglyoxal
Step 1 of 2: lactoylglutathione lyase (EC 4.4.1.5). Genes: Cri9333_2052 (K9W0J1)
  (R)-S-lactoylglutathione = methylglyoxal + glutathione [RHEA:19069]
Step 2 of 2: hydroxyacylglutathione hydrolase (EC 3.1.2.6). Genes: gloB (Cri9333_3040, K9W251)
  an S-(2-hydroxyacyl)glutathione + H2O = a 2-hydroxy carboxylate + glutathione + H(+) [RHEA:21864]

Pathway: methylglyoxal degradation (secondary metabolite metabolism) in Crinalium epipsammum PCC 9333.
